Hydrolases: acting on carbon-sulfur bonds (EC 3.13) in the metabolic network seed_Seed208964_1 of Pseudomonas aeruginosa (strain ATCC 15692 / DSM 22644 / CIP 104116 / JCM 14847 / LMG 12228 / 1C / PRS 101 / PAO1)

- S-Adenosyl-L-homocysteine hydrolase (rxn00141): S-adenosyl-L-homocysteine + H2O <=> adenosine + L-homocysteine [cytoplasm]. Genes: peg.433. EC 3.13.2.1
